Sphingolipid metabolism in Fusarium tjaetaba

Class: Lipid metabolism. Proteins placed by automatic annotation (unreviewed entries).

Member: sphingolipid 4-desaturase (EC 1.14.19.17). Genes: FTJAE_5658 (A0A8H5RPR7)
  an N-acylsphinganine + 2 Fe(II)-[cytochrome b5] + O2 + 2 H(+) = an N-acylsphing-4-enine + 2 Fe(III)-[cytochrome b5] + 2 H2O [RHEA:46544]
Other members. Genes: FTJAE_13679 (A0A8H5QG02), FTJAE_9841 (A0A8H5R3K9), FTJAE_6845 (A0A8H5RIN2)
